Tyrosine metabolism - Paramagnetospirillum magneticum
KEGG pathway mag00350
Organism: Paramagnetospirillum magneticum (Prokaryotes > Bacteria > Alphaproteobacteria > Paramagnetospirillum)
The steps and any description are KEGG's general ones. This genome's genes are matched to them by orthology.
Class: Metabolism > Amino acid metabolism

Homoprotocatechuate degradation, homoprotocatechuate => 2-oxohept-3-enedioate (module M00533, complete in this genome)
1) 3,4-Dihydroxyphenylacetate <=> 2-Hydroxy-5-carboxymethylmuconate semialdehyde. 3,4-Dihydroxyphenylacetate + Oxygen <=> 2-Hydroxy-5-carboxymethylmuconate semialdehyde (R03303, EC 1.13.11.15). Catalysed by 3,4-dihydroxyphenylacetate 2,3-dioxygenase: amb0804.
2) 2-Hydroxy-5-carboxymethylmuconate semialdehyde <=> 5-Carboxymethyl-2-hydroxymuconate. 2-Hydroxy-5-carboxymethylmuconate semialdehyde + NAD+ + H2O <=> 5-Carboxymethyl-2-hydroxymuconate + NADH + H+ (R04418, EC 1.1.1.312, 1.2.1.60). Catalysed by 5-carboxymethyl-2-hydroxymuconic-semialdehyde dehydrogenase: amb0805; 2-hydroxy-4-carboxymuconate semialdehyde hemiacetal dehydrogenase: amb0255.
3) 5-Carboxymethyl-2-hydroxymuconate <=> 5-Carboxy-2-oxohept-3-enedioate (R04379, EC 5.3.3.10). Catalysed by 5-carboxymethyl-2-hydroxymuconate isomerase: amb0803.
4) 5-Carboxy-2-oxohept-3-enedioate => 2-Hydroxyhepta-2,4-dienedioate. 5-Carboxy-2-oxohept-3-enedioate <=> 2-Hydroxyhepta-2,4-dienedioate + CO2 (R04380, EC 4.1.1.68). Catalysed by 5-oxopent-3-ene-1,2,5-tricarboxylate decarboxylase / 2-hydroxyhepta-2,4-diene-1,7-dioate isomerase: amb0806, amb0807.
5) 2-Hydroxyhepta-2,4-dienedioate <=> 2-Oxohept-3-enedioate. 2-Oxohept-3-enedioate <=> 2-Hydroxyhepta-2,4-dienedioate (R04134, EC 5.3.3.-). Catalysed by 5-oxopent-3-ene-1,2,5-tricarboxylate decarboxylase / 2-hydroxyhepta-2,4-diene-1,7-dioate isomerase: amb0806, amb0807.

Further reactions
- L-Tyrosine <=> 3-(4-Hydroxyphenyl)pyruvate. L-Tyrosine + 2-Oxoglutarate <=> 3-(4-Hydroxyphenyl)pyruvate + L-Glutamate (R00734, EC 2.6.1.1, 2.6.1.9). Catalysed by aspartate aminotransferase: amb0555; histidinol-phosphate aminotransferase: amb0130, amb3974.
- 3,4-Dihydroxy-L-phenylalanine => Dopamine. 3,4-Dihydroxy-L-phenylalanine <=> Dopamine + CO2 (R02080, EC 4.1.1.28). Catalysed by aromatic-L-amino-acid/L-tryptophan decarboxylase: amb2852.
- L-Tyrosine => Tyramine. L-Tyrosine <=> Tyramine + CO2 (R00736, EC 4.1.1.28). Catalysed by aromatic-L-amino-acid/L-tryptophan decarboxylase: amb2852.
- 3-Fumarylpyruvate => Pyruvate + Fumarate. 3-Fumarylpyruvate + H2O <=> Fumarate + Pyruvate (R01085, EC 3.7.1.20). Catalysed by fumarylpyruvate hydrolase: amb2875.
- 2-Hydroxy-5-carboxymethylmuconate semialdehyde <=> 5-Carboxymethyl-2-hydroxymuconate. 2-Hydroxy-5-carboxymethylmuconate semialdehyde + NADP+ + H2O <=> 5-Carboxymethyl-2-hydroxymuconate + NADPH + H+ (R04419, EC 1.1.1.312). Catalysed by 2-hydroxy-4-carboxymuconate semialdehyde hemiacetal dehydrogenase: amb0255.
- 2-Hydroxyhepta-2,4-dienedioate => 2,4-Dihydroxyhept-2-enedioate. 2-Hydroxyhepta-2,4-dienedioate + H2O <=> 2,4-Dihydroxyhept-2-enedioate (R06897, EC 4.2.1.-). Catalysed by 2-oxo-hept-3-ene-1,7-dioate hydratase: amb0802.
- 2,4-Dihydroxyhept-2-enedioate => Succinate semialdehyde. Succinate semialdehyde + Pyruvate <=> 2,4-Dihydroxyhept-2-enedioate (R01647, EC 4.1.2.52). Catalysed by 4-hydroxy-2-oxoheptanedioate aldolase: amb0801.
- Succinate semialdehyde => Succinate. Succinate semialdehyde + NAD+ + H2O <=> Succinate + NADH + H+ (R00713, EC 1.2.1.16). Catalysed by succinate-semialdehyde dehydrogenase / glutarate-semialdehyde dehydrogenase: amb0814, amb1321.
- Succinate semialdehyde => Succinate. Succinate semialdehyde + NADP+ + H2O <=> Succinate + NADPH + H+ (R00714, EC 1.2.1.16, 1.2.1.79). Catalysed by succinate-semialdehyde dehydrogenase / glutarate-semialdehyde dehydrogenase: amb0814, amb1321.
- 2-Oxohept-3-enedioate => 2,4-Dihydroxyhept-2-enedioate. 2-Oxohept-3-enedioate + H2O <=> 2,4-Dihydroxyhept-2-enedioate (R04132, EC 4.2.1.-). Catalysed by 2-oxo-hept-3-ene-1,7-dioate hydratase: amb0802.

Modules complete in this genome
- Homoprotocatechuate degradation, homoprotocatechuate => 2-oxohept-3-enedioate (M00533)
